Organism: Paracoccus alkenifer. Proteins placed by automatic annotation (unreviewed entries).

Member: fructose-bisphosphate aldolase (EC 4.1.2.13). Genes: SAMN04488075_2627 (A0A1H6N931)
  beta-D-fructose 1,6-bisphosphate = D-glyceraldehyde 3-phosphate + dihydroxyacetone phosphate [RHEA:14729]

Pathway: Calvin cycle (carbohydrate biosynthesis) in Paracoccus alkenifer.
